Weyers acrofacial dysostosis
Mus musculus, Rat Genome Database disease ontology annotations

An acrofacial dysostosis characterized by dental anomalies, nail dystrophy, postaxial polydactyly, and mild short stature that has material basis in heterozygous mutation in the genes EVC2 or EVC on chromosome 4p16.2.

Identifier: DOID:0111571
Synonyms: acrodental dysostosis of Weyers; acrofacial dysostosis of Weyers; acrofacial dysostosis, Weyers type; Curry Hall syndrome; WAD; Weyers acrodental dysostosis
Parent terms: is a autosomal dominant disease; is a acrofacial dysostosis; is a Congenital Limb Deformities; is a Multiple Abnormalities; is a Tooth Abnormalities
Evidence codes: ISO sequence orthology

Genes annotated directly (2):
- Evc2 (EvC ciliary complex subunit 2): ISO from CTD; ISO from OMIM; ISO from ClinVar PMID:12468274
- Evc (EvC ciliary complex subunit 1): ISO from CTD; ISO from OMIM; ISO from ClinVar PMID:10700184
